Organism: Lentzea tibetensis. Proteins placed by automatic annotation (unreviewed entries).

Sub-pathway: L-leucine from 3-methyl-2-oxobutanoate
Step 1 of 4: 2-isopropylmalate synthase (EC 2.3.3.13). Genes: leuA (FKR81_14950, A0A563EV86)
  3-methyl-2-oxobutanoate + acetyl-CoA + H2O = (2S)-2-isopropylmalate + CoA + H(+) [RHEA:21524]
Step 2 of 4: 3-isopropylmalate dehydratase (EC 4.2.1.33). Genes: leuD (FKR81_40400, A0A563EFT9), leuD (FKR81_39265, A0A563EGK3), leuC (FKR81_39270, A0A563EGW7), leuC (FKR81_40395, A0A563EHJ0)
  (2R,3S)-3-isopropylmalate = (2S)-2-isopropylmalate [RHEA:32287]
Step 3 of 4: 3-isopropylmalate dehydrogenase (EC 1.1.1.85). Genes: leuB (FKR81_42495, A0A563EEV8)
  (2R,3S)-3-isopropylmalate + NAD(+) = 4-methyl-2-oxopentanoate + CO2 + NADH [RHEA:32271]
Step 4 of 4: branched-chain-amino-acid transaminase (EC 2.6.1.42). Genes: FKR81_26730 (A0A563EQ62)
  L-leucine + 2-oxoglutarate = 4-methyl-2-oxopentanoate + L-glutamate [RHEA:18321]
  L-valine + 2-oxoglutarate = 3-methyl-2-oxobutanoate + L-glutamate [RHEA:24813]
  L-isoleucine + 2-oxoglutarate = (S)-3-methyl-2-oxopentanoate + L-glutamate [RHEA:24801]

Pathway: L-leucine biosynthesis (amino-acid biosynthesis) in Lentzea tibetensis.
